A KEGG organism pathway
Organism: Bordetella holmesii ATCC 51541 (Prokaryotes > Bacteria > Betaproteobacteria > Bordetella)
The steps and any description are KEGG's general ones. This genome's genes are matched to them by orthology.

[Reaction sequence 1 (genes listed for only part of it)]
1) Sulfur-carrier protein => Adenylyl-[sulfur-carrier protein]. Reaction R07459. No gene is listed for this step.
2) Adenylyl-[sulfur-carrier protein] => Thiocarboxy-[sulfur-carrier protein]. Reaction R07461. No gene is listed for this step.
3) New starting compound: L-Tyrosine => Iminoglycine. Reaction R10246. No gene is listed for this step.
4) 1-Deoxy-D-xylulose 5-phosphate + Iminoglycine + Thiocarboxy-[sulfur-carrier protein] => 2-[(2R,5Z)-2-Carboxy-4-methylthiazol-5(2H)-ylidene]ethyl phosphate. 1-Deoxy-D-xylulose 5-phosphate + Iminoglycine + Thiocarboxy-[sulfur-carrier protein] <=> 2-[(2R,5Z)-2-Carboxy-4-methylthiazol-5(2H)-ylidene]ethyl phosphate + Sulfur-carrier protein + 2 H2O (R10247, EC 2.8.1.10). Catalysed by thiazole synthase: thiG (D560_1891).
5) 2-[(2R,5Z)-2-Carboxy-4-methylthiazol-5(2H)-ylidene]ethyl phosphate => 2-(2-Carboxy-4-methylthiazol-5-yl)ethyl phosphate. Reaction R09977. No gene is listed for this step.
6) New starting compound: Aminoimidazole ribotide => 4-Amino-2-methyl-5-(phosphooxymethyl)pyrimidine. Aminoimidazole ribotide + S-Adenosyl-L-methionine <=> 4-Amino-2-methyl-5-(phosphooxymethyl)pyrimidine + 5'-Deoxyadenosine + L-Methionine + Formate + CO (R03472, EC 4.1.99.17). Catalysed by phosphomethylpyrimidine synthase: thiC (D560_1138).
7) 4-Amino-2-methyl-5-(phosphooxymethyl)pyrimidine => 4-Amino-5-hydroxymethyl-2-methylpyrimidine diphosphate. ATP + 4-Amino-2-methyl-5-(phosphooxymethyl)pyrimidine <=> ADP + 4-Amino-5-hydroxymethyl-2-methylpyrimidine diphosphate (R04509, EC 2.7.4.7). Catalysed by hydroxymethylpyrimidine/phosphomethylpyrimidine kinase: thiD (D560_1890).
8) 4-Amino-5-hydroxymethyl-2-methylpyrimidine diphosphate + 2-(2-Carboxy-4-methylthiazol-5-yl)ethyl phosphate => Thiamin monophosphate. 4-Amino-5-hydroxymethyl-2-methylpyrimidine diphosphate + 2-(2-Carboxy-4-methylthiazol-5-yl)ethyl phosphate <=> Thiamin monophosphate + Diphosphate + CO2 (R10712, EC 2.5.1.3). Catalysed by thiamine-phosphate pyrophosphorylase: thiE (D560_1961).
9) Thiamin monophosphate => Thiamin diphosphate. ATP + Thiamin monophosphate <=> ADP + Thiamin diphosphate (R00617, EC 2.7.4.16). Catalysed by thiamine-monophosphate kinase: thiL (D560_0381).

[Reaction sequence 2 (genes listed for only part of it)]
1) 5-(2-Hydroxyethyl)-4-methylthiazole => 4-Methyl-5-(2-phosphooxyethyl)thiazole. Reaction R04448. No gene is listed for this step.
2) New starting compound: 4-Amino-5-hydroxymethyl-2-methylpyrimidine => 4-Amino-2-methyl-5-(phosphooxymethyl)pyrimidine. ATP + 4-Amino-5-hydroxymethyl-2-methylpyrimidine <=> ADP + 4-Amino-2-methyl-5-(phosphooxymethyl)pyrimidine (R03471, EC 2.7.1.49). Catalysed by hydroxymethylpyrimidine/phosphomethylpyrimidine kinase: thiD.
3) 4-Amino-2-methyl-5-(phosphooxymethyl)pyrimidine => 4-Amino-5-hydroxymethyl-2-methylpyrimidine diphosphate. Reaction R04509 (thiD), as in step 7 of reaction sequence 1.
4) 4-Amino-5-hydroxymethyl-2-methylpyrimidine diphosphate + 4-Methyl-5-(2-phosphooxyethyl)thiazole => Thiamin monophosphate. 4-Amino-5-hydroxymethyl-2-methylpyrimidine diphosphate + 4-Methyl-5-(2-phosphooxyethyl)thiazole <=> Diphosphate + Thiamin monophosphate (R03223, EC 2.5.1.3). Catalysed by thiamine-phosphate pyrophosphorylase: thiE.

[Further reactions]
  Thiamin monophosphate => Thiamine. Thiamin monophosphate + H2O <=> Thiamine + Orthophosphate (R02135, EC 3.1.3.100). Catalysed by ribosome biogenesis GTPase / thiamine phosphate phosphatase: rsgA (D560_2519).
  Thiamin diphosphate => Thiamin monophosphate. Thiamin diphosphate + H2O <=> Thiamin monophosphate + Orthophosphate (R00615, EC 3.6.1.-). Catalysed by ribosome biogenesis GTPase / thiamine phosphate phosphatase: rsgA.
  Thiamin diphosphate => Thiamin triphosphate. Thiamin diphosphate + ADP <=> Thiamin triphosphate + AMP (R11319, EC 2.7.4.3). Catalysed by adenylate kinase: adk (D560_2713).
  D-Glyceraldehyde 3-phosphate + Pyruvate => 1-Deoxy-D-xylulose 5-phosphate. Pyruvate + D-Glyceraldehyde 3-phosphate <=> 1-Deoxy-D-xylulose 5-phosphate + CO2 (R05636, EC 2.2.1.7). Catalysed by 1-deoxy-D-xylulose-5-phosphate synthase: D560_2592.
  [Enzyme]-cysteine + L-Cysteine => [Enzyme]-S-sulfanylcysteine. [Enzyme]-cysteine + L-Cysteine <=> [Enzyme]-S-sulfanylcysteine + L-Alanine (R07460, EC 2.8.1.7). Catalysed by cysteine desulfurase: iscS (D560_3942).

This pathway is Thiamine metabolism - Bordetella holmesii ATCC 51541.
KEGG pathway bho00730
Class: Metabolism > Metabolism of cofactors and vitamins
